Multi-process regulation > phosphatidylinositol and inositol phosphate system > biosynthesis > phosphatidylinositol kinase activities > phosphatidylinositol 4-kinase activities
Fragaria vesca, MapMan bin assignment (PLAZA 5.0)

Identifier: 27.5.1.4.2
Parent bin: Multi-process regulation > phosphatidylinositol and inositol phosphate system > biosynthesis > phosphatidylinositol kinase activities
Child terms with annotated genes: Multi-process regulation > phosphatidylinositol and inositol phosphate system > biosynthesis > phosphatidylinositol kinase activities > phosphatidylinositol 4-kinase activities > phosphatidylinositol 4-kinase (PI4K-alpha) (1); Multi-process regulation > phosphatidylinositol and inositol phosphate system > biosynthesis > phosphatidylinositol kinase activities > phosphatidylinositol 4-kinase activities > phosphatidylinositol 4-kinase (PI4K-beta) (1); Multi-process regulation > phosphatidylinositol and inositol phosphate system > biosynthesis > phosphatidylinositol kinase activities > phosphatidylinositol 4-kinase activities > phosphatidylinositol 4-kinase (PI4K-gamma) (7)

Multi-process regulation > phosphatidylinositol and inositol phosphate system > biosynthesis > phosphatidylinositol kinase activities > phosphatidylinositol 4-kinase activities > phosphatidylinositol 4-kinase (PI4K-alpha) (1):
- FvH4_2g08470

Multi-process regulation > phosphatidylinositol and inositol phosphate system > biosynthesis > phosphatidylinositol kinase activities > phosphatidylinositol 4-kinase activities > phosphatidylinositol 4-kinase (PI4K-beta) (1):
- FvH4_1g24240

Multi-process regulation > phosphatidylinositol and inositol phosphate system > biosynthesis > phosphatidylinositol kinase activities > phosphatidylinositol 4-kinase activities > phosphatidylinositol 4-kinase (PI4K-gamma) (7):
- FvH4_1g29290
- FvH4_4g29190
- FvH4_5g04790
- FvH4_5g13340
- FvH4_6g46200
- FvH4_7g16460
- FvH4_7g31640
